Solute transport > primary active transport > V-type ATPase complex > peripheral V1 subcomplex > subunit B
Malus domestica, MapMan bin assignment (PLAZA 5.0)

Identifier: 24.1.1.2.2
Parent bin: Solute transport > primary active transport > V-type ATPase complex > peripheral V1 subcomplex

Genes assigned to this bin (2):
- MD05G1124700
- MD10G1127400
